Organism: Rattus norvegicus (translated from human by orthology)

Regulation collected from pathway and interaction resources:
A0A0G2JSI8 regulates transcription of [this gene product] [HTRIdb; PMID 20610535]
A6HC66 regulates transcription of [this gene product] [HTRIdb; PMID 19828020]
Esr1 regulates transcription of [this gene product] [HTRIdb; PMID 18414489]
Myc (Myc proto-oncogene protein) regulates transcription of [this gene product] [HTRIdb; PMID 18414489]
Binding partners, no direction known: Chmp2a [ELM, HINT, Lit-BM-17; PMID 21940857, 23201271, 19617556, 26906416, 28581483]

Target: Dcun1d2
Identifier: D4AD48